Streptomycin biosynthesis - Oceanimonas sp. GK1
KEGG pathway oce00521
Organism: Oceanimonas sp. GK1 (Prokaryotes > Bacteria > other Gammaproteobacteria > Oceanimonas)
The steps and any description are KEGG's general ones. This genome's genes are matched to them by orthology.
Class: Metabolism > Biosynthesis of other secondary metabolites

[dTDP-L-Rha biosynthesis, Glc-1P => dTDP-L-Rha (module M00793, complete in this genome)]
(1) D-Glucose 1-phosphate => dTDP-glucose. dTTP + D-Glucose 1-phosphate <=> Diphosphate + dTDP-glucose (R02328, EC 2.7.7.24). Catalysed by glucose-1-phosphate thymidylyltransferase: GU3_12855, GU3_14795.
(2) dTDP-glucose => dTDP-4-oxo-6-deoxy-D-glucose. dTDP-glucose <=> dTDP-4-oxo-6-deoxy-D-glucose + H2O (R06513, EC 4.2.1.46). Catalysed by dTDP-glucose 4,6-dehydratase: GU3_12860, GU3_14785.
(3) dTDP-4-oxo-6-deoxy-D-glucose <=> dTDP-4-dehydro-beta-L-rhamnose (R06514, EC 5.1.3.13). Catalysed by dTDP-4-dehydrorhamnose 3,5-epimerase: GU3_14800.
(4) dTDP-4-dehydro-beta-L-rhamnose => dTDP-L-rhamnose. dTDP-L-rhamnose + NADP+ <=> dTDP-4-dehydro-beta-L-rhamnose + NADPH + H+ (R02777, EC 1.1.1.133). Catalysed by dTDP-4-dehydrorhamnose reductase: GU3_14790.

[Further reactions]
* D-Glucose 1-phosphate <=> D-Glucose 6-phosphate (R08639, EC 5.4.2.2). Catalysed by phosphoglucomutase: GU3_11190.
* 1D-myo-Inositol 3-phosphate => myo-Inositol. 1D-myo-Inositol 3-phosphate + H2O <=> myo-Inositol + Orthophosphate (R01187, EC 3.1.3.25). Catalysed by myo-inositol-1(or 4)-monophosphatase: GU3_13165.

[Modules complete in this genome]
* dTDP-L-Rha biosynthesis, Glc-1P => dTDP-L-Rha (M00793)
